Organism: Brassica oleracea
Source: MapMan bin assignment (PLAZA 5.0)

Receptor complex (36):
BolC9t54771H, BolC2t10378H, BolC3t17876H, BolC7t43529H, BolC4t24483H, BolC9t52988H, BolC7t46409H, BolC6t39642H, BolC1t01157H, BolC3t16645H, BolC2t07409H, BolC7t41327H, BolC7t45442H, BolC1t05469H, BolC7t45441H, BolC7t43796H, BolC3t20787H, BolC3t20040H, BolC3t20953H, BolC4t25429H, BolC1t00505H, BolC9t60182H, BolC9t54547H, BolC3t21601H, BolC3t18069H,
BolC5t34526H, BolC5t28821H, BolC1t00358H, BolC7t46731H, BolC1t00054H, BolC5t34119H, BolC9t57987H, BolC9t54218H, BolC6t39195H, BolC3t16181H, BolC6t38639H

Protein phosphatase (6):
BolC4t23933H, BolC8t52531H, BolC4t27179H, BolC2t10006H, BolC3t16018H, BolC8t48824H

Protein kinase (5):
BolC1t01247H, BolC3t20415H, BolC4t23483H, BolC4t27517H, BolC7t45497H

Transcription factor (11):
BolC1t01268H, BolC2t09601H, BolC3t20425H, BolC5t30480H, BolC6t38407H, BolC6t39943H, BolC6t40276H, BolC7t45107H, BolC7t46617H, BolC8t49567H, BolC8t51824H

Scaffold protein (5):
BolC1t04908H, BolC3t15201H, BolC4t22008H, BolC5t33909H, BolC8t50993H

MapMan bin: Phytohormone action > brassinosteroid > perception and signal transduction
Identifier: 11.3.2
Parent bin: Phytohormone action > brassinosteroid
Child terms with annotated genes: Phytohormone action > brassinosteroid > perception and signal transduction > receptor complex (36); Phytohormone action > brassinosteroid > perception and signal transduction > protein phosphatase (BSU/BSL) (6); Phytohormone action > brassinosteroid > perception and signal transduction > protein kinase (BIN2) (5); Phytohormone action > brassinosteroid > perception and signal transduction > transcription factor (BES/BZR) (11); Phytohormone action > brassinosteroid > perception and signal transduction > scaffold protein (TTL) (5)
